Trehalose degradation II

Organism: Corchorus capsularis
Source: Plant Reactome R-CCP-1119601; GO: trehalose catabolic process (GO:0005993)

Inferred computationally, by protein orthology, from the curated rice pathway; names of forms and residue numbers follow that pathway's proteins.

Parent pathway: Carbohydrate metabolism

Steps in order:

1. alpha,alpha-trehalase
H2O + alpha,alpha'-trehalose → 2 beta-D-glucose
Location: cytosol
Catalysed by: CCACVL1_13386, alpha,alpha-trehalase activity (EC 3.2.1.28)
Where:
  beta-D-glucose = D-glucopyranose
Followed by: step 2

2. Glucokinase
beta-D-glucose + ATP → beta-D-glucose-6-phosphate + ADP + H+
Location: cytosol
Catalysed by: glucokinase, glucokinase activity (EC 2.7.1.2)
Where:
  glucokinase = any of CCACVL1_24571, CCACVL1_09052

Participating genes (3): CCACVL1_09052, CCACVL1_13386, CCACVL1_24571